Integrated stress response (ISR) signaling pathway - Microbacterium resistens
KEGG pathway mrn04156
Organism: Microbacterium resistens (Prokaryotes > Bacteria > Actinomycetota > Microbacterium)
Projected from a reference pathway through KEGG orthologs, so not all of it need apply to this organism.
Class: Cellular Processes > Cell growth and death

Genes:
K8F61_09095: HSP90 family protein [K04079]
K8F61_01500: tRNA-Met [K14230]
K8F61_05495: tRNA-Ile [K14230]
K8F61_09675: tRNA-Met [K14230]
dnaK (K8F61_14675): molecular chaperone DnaK [K04043]
groL (K8F61_18940): chaperonin GroEL [K04077; EC 5.6.1.7]
